KBase model GCF_000993805.1: genome-scale metabolic model of Infirmifilum uzonense

The model has 788 reactions, 798 metabolites and 253 genes. Metabolites by compartment: cytosol 727, extracellular space 71.
The model file names no subsystems; reactions are grouped by the subsystem or pathway that their identifiers have in BiGG, VMH, KEGG or MetaCyc, so a group may be only a fragment of its pathway.

Subsystems (reactions, genes):
- Reactions with no subsystem: 149, 48
- Exchange and demand reactions: 73, 0
- Glycerophospholipid metabolism: 63, 4
- Transport: 36, 14
- Purine metabolism: 33, 15
- Transport, Inner Membrane: 29, 29
- Pyrimidine metabolism: 24, 20
- Porphyrin and chlorophyll metabolism: 19, 3
- Lipopolysaccharide biosynthesis: 16, 1
- Glycolysis / Gluconeogenesis: 14, 15
- Fatty acid biosynthesis: 13, 3
- Glycine, serine and threonine metabolism: 12, 10
- Cysteine and methionine metabolism: 12, 10
- Pantothenate and CoA biosynthesis: 11, 2
- Nicotinate and nicotinamide metabolism: 11, 8
- Oxidative Phosphorylation: 10, 11
- Terpenoid backbone biosynthesis: 10, 4
- Arginine and proline metabolism: 10, 5
- Lipopolysaccharide Biosynthesis / Recycling: 10, 0
- Ubiquinone and other terpenoid-quinone biosynthesis: 10, 0
- Galactose metabolism: 9, 6
- Valine, leucine and isoleucine degradation: 9, 1
- Riboflavin metabolism: 9, 0
- Amino sugar and nucleotide sugar metabolism: 7, 6
- Pentose phosphate pathway: 7, 7
- Inorganic Ion Transport and Metabolism: 6, 9
- Starch and sucrose metabolism: 6, 5
- Peptidoglycan biosynthesis: 6, 2
- Alanine, aspartate and glutamate metabolism: 6, 3
- Streptomycin biosynthesis: 6, 2
- Fatty acid elongation: 5, 1
- Glyoxylate and dicarboxylate metabolism: 5, 7
- Lysine biosynthesis: 5, 0
- Pentose and glucuronate interconversions: 4, 2
- Methane metabolism: 4, 4
- Pyruvate metabolism: 4, 2
- Propanoate metabolism: 4, 4
- Fatty Acid Degradation: 4, 1
- Tryptophan metabolism: 4, 1
- Cofactor and Prosthetic Group Biosynthesis: 4, 0
- Benzoate degradation: 4, 0
- Histidine metabolism: 4, 0
- Nitrogen metabolism: 4, 0
- Folate biosynthesis: 4, 0
- Tyrosine metabolism: 4, 0
- Phenylalanine metabolism: 3, 1
- Vitamin B6 metabolism: 3, 3
- Thiamine metabolism: 3, 2
- Inositol phosphate metabolism: 3, 2
- beta-Alanine metabolism: 3, 1
- D-Glutamine and D-glutamate metabolism: 3, 0
- Alternate Carbon Metabolism: 2, 1
- Aminobenzoate degradation: 2, 1
- Citric Acid Cycle: 2, 1
- Glutathione metabolism: 2, 3
- aerobic respiration I (cytochrome c): 2, 4
- Glycerolipid metabolism: 2, 3
- One carbon pool by folate: 2, 0
- Valine, leucine and isoleucine biosynthesis: 2, 0
- Fatty acid synthesis: 2, 0
- Phenylalanine, tyrosine and tryptophan biosynthesis: 2, 0
- Ascorbate and aldarate metabolism: 2, 0
- Sulfur metabolism: 2, 0
- Caffeine metabolism: 2, 0
- superpathway of chorismate metabolism: 2, 0
- Cell Envelope Biosynthesis: 2, 0
- Lipid A-core biosynthesis (E. coli K-12): 2, 0
- (aminomethyl)phosphonate degradation: 1, 1
- Cysteine Metabolism: 1, 1
- Transport, Vacuolar: 1, 0
- Purine and Pyrimidine Biosynthesis: 1, 2
- Peptidoglycan Metabolism: 1, 1
- Synthesis and degradation of ketone bodies: 1, 1
- Butanoate metabolism: 1, 1
- Citrate cycle (TCA cycle): 1, 2
- Lysine degradation: 1, 0
- Oxidoreduction of electron transfer metabolites: 1, 12
- rubber biosynthesis: 1, 1
- Transport, extracellular: 1, 1
- Central Metabolism: 1, 4
- Carbon fixation pathways in prokaryotes: 1, 1
- Styrene degradation: 1, 1
- Nucleotide Metabolism: 1, 2
- arsenic detoxification (mammals): 1, 1
- superpathway of histidine, purine, and pyrimidine biosynthesis: 1, 2
- Fructose and mannose metabolism: 1, 2
- sedoheptulose bisphosphate bypass: 1, 1
- Nucleotide Salvage Pathway: 1, 0
- D-arabinose degradation II: 1, 0
- L-lysine biosynthesis I: 1, 0
- Transport, Outer Membrane Porin: 1, 0
- Carbon fixation in photosynthetic organisms: 1, 0
- L-leucine degradation I: 1, 0
- Nucleotides and nucleic acids: 1, 0
- superpathway of branched chain amino acid biosynthesis: 1, 0
- Chloroalkane and chloroalkene degradation: 1, 0
- Teichoic acid biosynthesis: 1, 0
- Proline Metabolism: 1, 0
- Biosynthesis of siderophore group nonribosomal peptides: 1, 0
- Valine, leucine, and isoleucine metabolism: 1, 0
- superpathway of purine nucleotides de novo biosynthesis II: 1, 0
- UTP and CTP dephosphorylation II: 1, 0
- D-Alanine metabolism: 1, 0
- Threonine and Lysine Metabolism: 1, 0
- Naphthalene degradation: 1, 0
- Membrane Metabolism: 1, 0

Biomass reaction GramNegativeBiomass auto biomass: 35.5403 H2O + 40.1102 ATP + 0.00309647 NAD + 0.00309647 NADP + 0.00309647 CoA + 0.00309647 FAD + 0.00309647 Pyridoxal phosphate + 0.00309647 S-Adenosyl-L-methionine + 0.219088 L-Glutamate + 0.00309647 Heme + 0.00309647 Mn2+ + 0.50987 Glycine + 0.00309647 Zn2+ + 0.427934 L-Alanine + 0.135407 GTP + 0.285438 L-Lysine + 0.200831 L-Aspartate + 0.00309647 GSH + 0.00309647 Sulfate + 0.246697 L-Arginine + 0.0841036 CTP + 0.219088 L-Glutamine + 0.179456 L-Serine + 0.00309647 TPP + 0.00309647 Cu2+ + 0.127801 L-Methionine + 0.0908319 UTP + 0.00309647 Ca2+ + 0.0472019 L-Tryptophan + 0.154519 L-Phenylalanine + 0.120677 L-Tyrosine + 0.0761465 L-Cysteine + 0.00309647 Tetrahydrofolate + 0.00309647 Cl- + 0.375389 L-Leucine + 0.0166939 dATP + 0.00309647 Putrescine + 0.0792636 L-Histidine + 0.184355 L-Proline + 0.200831 L-Asparagine + 0.00309647 Co2+ + 0.352233 L-Valine + 0.211073 L-Threonine + 0.00309647 Calomide + 0.00309647 10-Formyltetrahydrofolate + 0.00309647 K+ + 0.00309647 Riboflavin + 0.0153481 dGTP + 0.00309647 Mg + 0.00309647 Spermidine + 0.241799 L-Isoleucine + 0.00309647 5-Methyltetrahydrofolate + 0.0153481 dCTP + 0.0166939 TTP + 0.00309647 Siroheme + 0.0250106 Bactoprenyl diphosphate + 0.00309647 Fe2+ + 0.00309647 fe3 + 0.00309647 ACP + 0.00309647 2-Demethylmenaquinone 8 + 0.0250106 core oligosaccharide lipid A + 0.00309647 Menaquinone 8 + 0.010648 phosphatidylethanolamine dioctadecanoyl + 0.010648 Phosphatidylglycerol dioctadecanoyl + 0.00309647 Ubiquinone-8 + 0.0250106 Peptidoglycan polymer (n subunits) + 0.010648 Diisoheptadecanoylphosphatidylethanolamine + 0.010648 Dianteisoheptadecanoylphosphatidylethanolamine + 0.010648 Diisoheptadecanoylphosphatidylglycerol + 0.010648 Dianteisoheptadecanoylphosphatidylglycerol + 0.010648 Stearoylcardiolipin (B. subtilis) + 0.010648 Isoheptadecanoylcardiolipin (B. subtilis) + 0.010648 Anteisoheptadecanoylcardiolipin (B. subtilis) + Protein biosynthesis + DNA replication + RNA transcription => 40 ADP + 39.9969 Phosphate + 0.484602 PPi + 40 H+ + 0.00309647 Dimethylbenzimidazole + 0.00309647 Cobinamide + Biomass + 0.00309647 apo-ACP + 0.0250106 Peptidoglycan polymer (n-1 subunits)